A KEGG organism pathway
Organism: Procambarus clarkii (red swamp crayfish) (Eukaryotes > Animals > other Arthropods > Crustaceans)
Derived from the reference map by orthology, which does not show that the pathway is active here.

## Genes
123745560: DNA polymerase lambda [K03512; EC 2.7.7.7, 4.2.99.-]
123746405: DNA polymerase mu [K03513; EC 2.7.7.7]
123764810: DNA-dependent protein kinase catalytic subunit-like [K06642; EC 2.7.11.1]
DNAlig4 (123760102): DNA ligase 4 [K10777; EC 6.5.1.1]
mre11 (123762066): double-strand break repair protein MRE11 [K10865]
rad50 (123772398): DNA repair protein RAD50 [K10866; EC 3.6.-.-]
Irbp (123772694): LOW QUALITY PROTEIN: X-ray repair cross-complementing protein 6 [K10884]
Ku80 (123746370): ATP-dependent DNA helicase 2 subunit 2 [K10885]
123761792: DNA cross-link repair 1C protein [K10887; EC 3.1.-.-]
123764934: non-homologous end-joining factor 1 [K10980]

This pathway is Non-homologous end-joining - Procambarus clarkii (red swamp crayfish).
KEGG pathway pcla03450
Class: Genetic Information Processing > Replication and repair
